A KEGG organism pathway
Organism: Alicyclobacillus acidocaldarius subsp. acidocaldarius DSM 446 (Prokaryotes > Bacteria > Bacilli > Alicyclobacillus)
Derived from the reference map by orthology, which does not show that the pathway is active here.

## Reactions
* 2-Hydroxy-2,4-pentadienoate => 4-Hydroxy-2-oxopentanoate. 2-Hydroxy-2,4-pentadienoate + H2O <=> 4-Hydroxy-2-oxopentanoate (R02601, EC 4.2.1.80). Catalysed by 2-keto-4-pentenoate hydratase: Aaci_1621.
* 4-Hydroxy-2-oxopentanoate => Pyruvate + Acetaldehyde. Acetaldehyde + Pyruvate <=> 4-Hydroxy-2-oxopentanoate (R00750, EC 4.1.3.39). Catalysed by 4-hydroxy 2-oxovalerate aldolase: Aaci_1619.
* Acetaldehyde <=> Acetyl-CoA. Acetaldehyde + CoA + NAD+ <=> Acetyl-CoA + NADH + H+ (R00228, EC 1.2.1.10). Catalysed by acetaldehyde dehydrogenase: Aaci_1620.
* 2-Hydroxy-5-methyl-cis,cis-muconic semialdehyde => 2-Hydroxy-5-methyl-cis,cis-muconate. 2-Hydroxy-5-methyl-cis,cis-muconic semialdehyde + NAD+ + H2O <=> 2-Hydroxy-5-methyl-cis,cis-muconate + NADH + H+ (R05353, EC 1.2.1.85). Catalysed by aminomuconate-semialdehyde/2-hydroxymuconate-6-semialdehyde dehydrogenase: Aaci_1622.
* 2-Hydroxy-5-methyl-cis,cis-muconate <=> 2-Oxo-5-methyl-cis-muconate (R05389, EC 5.3.2.6). Catalysed by 4-oxalocrotonate tautomerase: Aaci_1617.
* 2-Oxo-5-methyl-cis-muconate => 2-Hydroxy-cis-hex-2,4-dienoate. 2-Oxo-5-methyl-cis-muconate <=> 2-Hydroxy-cis-hex-2,4-dienoate + CO2 (R05374, EC 4.1.1.77). Catalysed by 2-oxo-3-hexenedioate decarboxylase: Aaci_1618.

This pathway is Xylene degradation - Alicyclobacillus acidocaldarius subsp. acidocaldarius DSM 446.
KEGG pathway aac00622
Class: Metabolism > Xenobiotics biodegradation and metabolism
